EMBL GEMs Bifidobacterium reuteri DSM 23975, a genome-scale metabolic model of Bifidobacterium reuteri DSM 23975: subsystems with one or two reactions
The model file names no subsystems; reactions are grouped by the subsystem or pathway that their identifiers have in BiGG, VMH, KEGG or MetaCyc, so a group may be only a fragment of its pathway.

1. Alpha-N-arabinofuranosidase
   2 H2O + Alpha-L-Arabinan (3 subunits) → 3 L-Arabinose  (extracellular space)
   Genes: WP_044089566.1
Subsystem: Pentose and glucuronate interconversions

1. Phosphoacetylglucosamine mutase, EC 5.4.2.3
   N-Acetyl-D-glucosamine 6-phosphate ⇌ N-Acetyl-D-glucosamine 1-phosphate  (cytosol)
   Genes: WP_044090115.1
Subsystem: Aminosugars metabolism

1. Acetolactate decarboxylase, EC 4.1.1.5
   (S)-2-Acetolactate + H+ → CO2 + R Acetoin  (cytosol)
   Genes: WP_044089161.1
Subsystem: Carbohydrate Metabolism

1. Acylphosphatase (2), EC 3.6.1.7
   Acetyl phosphate + H2O → Acetate + H+ + Phosphate  (cytosol)
   Genes: WP_044088750.1
Subsystem: Pyruvate Met

1. Adenylate kinase (Inorganic triphosphate), EC 2.7.4.3
   AMP + Inorganic triphosphate ⇌ ADP + Diphosphate  (cytosol)
   Genes: WP_044089093.1
2. CTP synthase  NH3, EC 6.3.4.2
   ATP + Ammonium + UTP → ADP + CTP + 2 H+ + Phosphate  (cytosol)
   Genes: WP_044088362.1
Subsystem: Nucleotide Metabolism

1. Adenylate kinase (d form)
   DAMP + DATP ⇌ 2 DADP  (cytosol)
   Genes: WP_044089093.1
Subsystem: Nucleotides

1. 4 amino 5 hydroxymethyl 2 methylpyrimidine synthetase
   5-amino-1-(5-phospho-D-ribosyl)imidazole + H2O → 4-Amino-5-hydroxymethyl-2-methylpyrimidine + Glycolaldehyde + 0.5 O2 + Phosphate  (cytosol)
   Genes: WP_044090340.1
Subsystem: Coenzymes and prosthetic groups

1. Aldehyde dehydrogenase  formaldehyde  NAD, EC 1.2.1.46
   Formaldehyde + H2O + NAD+ → Formate + 2 H+ + NADH  (cytosol)
   Genes: WP_044090405.1
Subsystem: Redox Metabolism

1. Betaine-aldehyde dehydrogenase, EC 1.2.1.8
   Betaine aldehyde + H2O + NAD+ → Glycine betaine + 2 H+ + NADH  (cytosol)
Subsystem: Glycine, serine and threonine metabolism

1. Beta-glucosidase, EC 3.2.1.74
   H2O + Cellobiose → 2 D-Glucose  (cytosol)
   Genes: WP_044088694.1 or WP_044095992.1
2. Alpha glucosidase, EC 3.2.1.20
   H2O + Maltose → 2 D-Glucose  (cytosol)
   Genes: WP_044089229.1 or WP_044090274.1
Subsystem: Starch and sucrose metabolism

1. Benzoylsuccinyl-CoA thiolase
   CoA + 4 H+ + O-Succinylbenzoyl-CoA ⇌ Succinyl-CoA + Benzoyl-CoA  (cytosol)
2. Succinyl:benzoate CoA transferase
   4 H+ + Succinyl-CoA + Benzoate ⇌ Succinate + Benzoyl-CoA  (cytosol)
Subsystem: Aromatic Compound degradation

1. CDAPPA HP, EC 3.6.1.26
   H2O + CDP-Diacylglycerol Hp specific → CMP + 2 H+ + Phosphatidic acid Hp specific  (cytosol)
2. DASYN HP, EC 2.7.7.41
   CTP + H+ + Phosphatidic acid Hp specific ⇌ Diphosphate + CDP-Diacylglycerol Hp specific  (cytosol)
   Genes: WP_044090220.1
Subsystem: Glycerolipid Synthesis

1. Celluase
   2 H2O + Cellulose (n=6 repeating units) → 3 Cellobiose  (cytosol)
Subsystem: Cellulose Metabolism

1. Choline dehydrogenase, EC 1.1.1.1
   Choline + NAD+ → Betaine aldehyde + H+ + NADH  (cytosol)
   Genes: WP_044089118.1 or WP_044089184.1
Subsystem: Other Amino Acid Metabolism

1. Choline dehydrogenase  FAD dependent, EC 1.1.99.1
   Choline + FAD → Betaine aldehyde + FADH2  (cytosol)
   Genes: WP_044089184.1
Subsystem: Other function

1. Deoxyadenosine kinase, EC 2.7.1.76
   ATP + Deoxyadenosine → ADP + DAMP + H+  (cytosol)
2. Deoxyguanosine kinase, EC 2.7.1.113, 2.7.1.145, 2.7.1.74
   ATP + Deoxyguanosine → ADP + DGMP + H+  (cytosol)
Subsystem: Purine metabolism

1. DCTP deaminase, EC 3.5.4.13
   CTP + H+ + H2O → Ammonium + UTP  (cytosol)
   Genes: WP_044090290.1
Subsystem: Pyrimidine metabolism

1. Dihydroneopterin aldolase
   Dihydroneopterin → Glycolaldehyde + 2 Amino 4 hydroxy 6 hydroxymethyl 7 8 dihydropteridine  (cytosol)
   Genes: WP_044089022.1
2. PABB, EC 2.6.1.85
   Chorismate + Ammonium → 4-amino-4-deoxychorismate + H2O  (cytosol)
Subsystem: Folate biosynthesis

1. Quinon:iron(III) oxidoreductase
   2 Fe3+ [extracellular space] + Ubiquinol [cytosol] → 2 Fe2+ [extracellular space] + 2 H+ [extracellular space] + Ubiquinone [cytosol]
Subsystem: Energy Metabolism

1. Glucan hydrolysis by beta-1,4- and beta-1,3 glucosidase
   3 H2O + Beta-1,3/1,4-glucan (Barley, n=4, Glc beta1->3,4 Glc) → 4 D-Glucose  (cytosol)
   Genes: WP_044088694.1 or WP_044095992.1
2. Glucan hydrolysis by beta-1,4- and beta-1,3 glucosidase
   5 H2O + Beta-1,3/1,4-glucan (Barley, n=6, Glc beta1->3,4 Glc) → 6 D-Glucose  (cytosol)
   Genes: WP_044088694.1 or WP_044095992.1
Subsystem: Glucan Metabolism

1. Glutamate dehydrogenase (NADP), EC 1.4.1.4
   L-Glutamate + H2O + NADP+ ⇌ 2-Oxoglutarate + H+ + NADPH + Ammonium  (cytosol)
   Genes: WP_044089244.1
2. Glutamate synthase (NADPH), EC 1.4.1.13
   2-Oxoglutarate + L-Glutamine + H+ + NADPH → 2 L-Glutamate + NADP+  (cytosol)
   Genes: WP_044088310.1 and WP_044088311.1
Subsystem: Glutamate metabolism

1. Glycerate kinase, EC 2.7.1.31
   ATP + (R)-Glycerate → 3-Phospho-D-glycerate + ADP + H+  (cytosol)
   Genes: WP_081886522.1
Subsystem: Glyoxylate Metabolism

1. Glycolate oxidase, EC 1.1.3.15
   Glycolate + O2 → Glyoxylate + Hydrogen peroxide  (cytosol)
   Genes: WP_052382024.1
2. Serine-glyoxilate aminotransferase, EC 2.6.1.45
   Glyoxylate + L-Serine ⇌ Glycine + Hydroxypyruvate  (cytosol)
   Genes: WP_081886489.1
Subsystem: Glyoxylate and dicarboxylate metabolism

1. Carboxylic acid dissociation
   CO2 + H2O ⇌ Carbonic acid  (cytosol)
   Genes: WP_081886694.1
Subsystem: Nitrogen metabolism

1. 4-hydroxyphenylacetate transport via diffusion (extracellular to periplasm)
   4-Hydroxyphenylacetate [extracellular space] ⇌ 4-Hydroxyphenylacetate [periplasm]
   Genes: WP_044089717.1
Subsystem: Transport, Outer Membrane

1. HSDx, EC 1.1.1.3
   L-Homoserine + NAD+ ⇌ L-Aspartate 4-semialdehyde + H+ + NADH  (cytosol)
   Genes: WP_044089896.1
2. Threonine aldolase, EC 4.1.2.5
   L-Threonine → Acetaldehyde + Glycine  (cytosol)
   Genes: WP_044089921.1
Subsystem: Glycine, serine, alanine, and threonine metabolism

1. Laminaribiase
   H2O + Laminaribiose → 2 D-Glucose  (cytosol)
   Genes: WP_044088694.1 or WP_044095992.1
Subsystem: Laminarine Metabolism

1. Mehler reaction, EC 1.6.3.2
   H+ + NADPH + 0.5 O2 → H2O + NADP+  (cytosol)
   Genes: WP_044090113.1
Subsystem: Photosynthesis

1. Myo Inositol 1 phosphate synthase, EC 5.5.1.4
   D-Glucose 6-phosphate → 1D-myo-Inositol 1-phosphate  (cytosol)
Subsystem: Inositol phosphate metabolism

1. Nicotinate-mononucleotide adenylyltransferase, EC 6.3.5.1
   ATP + Deamino-NAD+ + L-Glutamine + H2O → AMP + L-Glutamate + H+ + NAD+ + Diphosphate  (cytosol)
   Genes: WP_044088440.1
Subsystem: NAD Metabolism

1. NAPRTase, EC 2.4.2.11
   H+ + Nicotinate + 5-Phospho-alpha-D-ribose 1-diphosphate → Nicotinate D-ribonucleotide + Diphosphate  (cytosol)
   Genes: WP_044089580.1
Subsystem: Nicotinate and nicotinamide metabolism

1. Nucleoside-triphosphatase (ATP), EC 3.6.4.9
   ATP + H2O → ADP + H+ + Phosphate  (cytosol)
   Genes: WP_044089446.1 or WP_081886598.1
2. ATP maintenance requirement, EC 3.6.1.15, 3.6.1.3, 3.6.1.5
   ATP + H2O → ADP + H+ + Phosphate  (cytosol)
   Genes: none (spontaneous)
Subsystem: Biomass and maintenance functions

1. Pyridoxal-5-phosphate synthase
   Glyceraldehyde 3-phosphate + L-Glutamine + Alpha-D-Ribose 5-phosphate → L-Glutamate + H+ + 3 H2O + Phosphate + Pyridoxal 5'-phosphate  (cytosol)
   Genes: WP_044089984.1 and WP_044095767.1
2. Ornithine transacetylase, EC 2.3.1.35
   N2-Acetyl-L-ornithine + L-Glutamate ⇌ N-Acetyl-L-glutamate + Ornithine  (cytosol)
   Genes: WP_044088441.1 or WP_044088595.1
Subsystem: Amino Acid Metabolism

1. PAPSSH, EC 3.6.2.2
   H2O + 3'-Phosphoadenylyl sulfate → 2 H+ + Adenosine 3',5'-bisphosphate + Sulfate  (cytosol)
2. Sulfite reductase (menaquinol) periplasmic
   3 Menaquinol 8 [cytosol] + 2 H+ [periplasm] + Sulfite [periplasm] → 3 Menaquinone 8 [cytosol] + 3 H2O [periplasm] + Hydrogen sulfide [periplasm]
Subsystem: Sulfur metabolism

1. Pyruvate dehydrogenase (lipoamide), EC 1.2.4.1
   H+ + Pyruvate + Lipoamide → CO2 + S-Acetyldihydrolipoamide  (cytosol)
2. Pyruvate dehydrogenase (dihydrolipoamide) reversible, EC 2.3.1.12
   CoA + S-Acetyldihydrolipoamide ⇌ Acetyl-CoA + Dihydrolipoamide  (cytosol)
Subsystem: Gluconeogenesis

1. Pyruvate dehydrogenase (dihydrolipoamide dehydrogenase) reversible, EC 1.8.1.4
   NAD+ + Dihydrolipoamide → H+ + NADH + Lipoamide  (cytosol)
   Genes: WP_044088610.1
Subsystem: TCA cycle

1. Polyphosphate kinase
   ATP + Diphosphate → ADP + Inorganic triphosphate  (cytosol)
   Genes: WP_044089877.1
Subsystem: Respiration

1. 4'-Phosphopantothenate:L-cysteine ligase, EC 6.3.2.5
   D-4'-Phosphopantothenate + ATP + L-Cysteine → N-((R)-4-Phosphopantothenoyl)-L-cysteine + AMP + H+ + Diphosphate  (cytosol)
Subsystem: CoA Biosynthesis

1. Phosphoribosylaminoimidazole synthetase, EC 6.3.3.1
   ATP + 2-(Formamido)-N1-(5-phospho-D-ribosyl)acetamidine → ADP + 5-amino-1-(5-phospho-D-ribosyl)imidazole + H+ + Phosphate  (cytosol)
   Genes: WP_044089936.1
Subsystem: Nucleotides and nucleic acids

1. Pullulane hydrolysis by alpha-1,6 pullulanase and ?
   399 H2O + Pullulan (n=1200 repeat units, alpha-1,4 and alph-1,6 bounds) → 400 Maltotriose  (extracellular space)
   Genes: WP_044089447.1
Subsystem: Starch metabolism

1. Raffinose hydrolyzing enzyme, EC 3.2.1.26
   H2O + Raffinose → D-Fructose + Melibiose  (cytosol)
   Genes: WP_044090350.1
Subsystem: Raffinose Metabolism

1. Raffinose hydrolase, EC 3.2.1.26
   H2O + Raffinose → D-Fructose + Melibiose  (periplasm)
   Genes: WP_044090350.1
Subsystem: Alternate Carbon source

1. D sorbitol dehydrogenase  D fructose producing, EC 1.1.1.15
   NAD+ + D-Sorbitol → D-Fructose + H+ + NADH  (cytosol)
   Genes: WP_044090405.1
Subsystem: Fructose and mannose metabolism

1. D sorbitol transport in via proton symport
   H+ [extracellular space] + D-Sorbitol [extracellular space] → H+ [cytosol] + D-Sorbitol [cytosol]
   Genes: WP_044095935.1
Subsystem: Secondary transporters

1. O succinylhomoserine lyase  methanethiol, EC 4.2.99.9
   O-Succinyl-L-homoserine + Methanethiol → H+ + L-Methionine + Succinate  (cytosol)
2. Tryptophanase  L cysteine, EC 4.4.1.1, 4.4.1.28, 4.4.1.8
   L-Cysteine + H2O → H+ + Hydrogen sulfide + Ammonium + Pyruvate  (cytosol)
   Genes: WP_044090049.1
Subsystem: Amino acids and related molecules

1. Sucrose phosphate synthase, EC 2.4.1.14
   D-Fructose 6-phosphate + UDPglucose → H+ + Sucrose 6-phosphate + UDP  (cytosol)
Subsystem: Glycogen and sucrose metabolism

1. Succinyl-coA reductase (NADPH), EC 1.2.1.76
   H+ + NADPH + Succinyl-CoA ⇌ CoA + NADP+ + Succinic semialdehyde  (cytosol)
Subsystem: Oxidoreduction of electron transfer metabolites

1. DTDP-4-dehydrorhamnose reductase, EC 1.1.1.133
   DTDP-L-rhamnose + NADP+ ⇌ DTDP-4-dehydro-6-deoxy-L-mannose + H+ + NADPH  (cytosol)
   Genes: WP_044090499.1
Subsystem: Lipopolysaccharide biosynthesis

1. Hydrogen peroxide reductase (thioredoxin), EC 1.11.1.16
   Hydrogen peroxide + Reduced thioredoxin → 2 H2O + Oxidized thioredoxin  (cytosol)
   Genes: (WP_044088896.1 and WP_044090485.1) or (WP_044089211.1 and WP_044090485.1)
Subsystem: Cofactor and Prosthetic Group Metabolism

1. Thiaminase, EC 3.5.99.2
   H2O + Thiamin → 4-Amino-5-hydroxymethyl-2-methylpyrimidine + 4-Methyl-5-(2-hydroxyethyl)-thiazole + H+  (cytosol)
Subsystem: Thiamine metabolism

1. Tryptophan transaminase, EC 2.6.1.27
   2-Oxoglutarate + L-Tryptophan ⇌ L-Glutamate + Indolepyruvate  (cytosol)
   Genes: WP_044088838.1 or WP_044089190.1 or WP_044089982.1
Subsystem: Tryptophan metabolism